A KEGG organism pathway
Organism: Caenibius tardaugens (Prokaryotes > Bacteria > Alphaproteobacteria > Caenibius)
Derived from the reference map by orthology, which does not show that the pathway is active here.

Reactions
* UDP-alpha-D-galactose <=> UDP-glucose. UDP-glucose <=> UDP-alpha-D-galactose (R00291, EC 5.1.3.2). Catalysed by UDP-glucose 4-epimerase: galE (EGO55_11610).
* D-Galactonate => 2-Dehydro-3-deoxy-D-galactonate. D-Galactonate <=> 2-Dehydro-3-deoxy-D-galactonate + H2O (R03033, EC 4.2.1.6). Catalysed by galactonate dehydratase: EGO55_14375.
* D-Tagatose 6-phosphate <=> D-Tagatose 1,6-bisphosphate. D-Tagatose 6-phosphate + ATP <=> D-Tagatose 1,6-bisphosphate + ADP (R03236, EC 2.7.1.11). Catalysed by 6-phosphofructokinase 2: EGO55_12140, EGO55_17310.
* D-Tagatose 6-phosphate <=> D-Tagatose 1,6-bisphosphate. CTP + D-Tagatose 6-phosphate <=> CDP + D-Tagatose 1,6-bisphosphate (R03237, EC 2.7.1.11). Catalysed by 6-phosphofructokinase 2: EGO55_12140, EGO55_17310.
* D-Tagatose 6-phosphate <=> D-Tagatose 1,6-bisphosphate. UTP + D-Tagatose 6-phosphate <=> UDP + D-Tagatose 1,6-bisphosphate (R03238, EC 2.7.1.11). Catalysed by 6-phosphofructokinase 2: EGO55_12140, EGO55_17310.
* D-Tagatose 6-phosphate <=> D-Tagatose 1,6-bisphosphate. ITP + D-Tagatose 6-phosphate <=> IDP + D-Tagatose 1,6-bisphosphate (R03239, EC 2.7.1.11). Catalysed by 6-phosphofructokinase 2: EGO55_12140, EGO55_17310.
* alpha-D-Glucose <=> alpha-D-Glucose 6-phosphate. ATP + alpha-D-Glucose <=> ADP + alpha-D-Glucose 6-phosphate (R01786, EC 2.7.1.2). Catalysed by glucokinase: glk (EGO55_12570).
* D-Glucose 1-phosphate <=> UDP-glucose. UTP + D-Glucose 1-phosphate <=> Diphosphate + UDP-glucose (R00289, EC 2.7.7.9). Catalysed by UTP--glucose-1-phosphate uridylyltransferase: EGO55_09470.

Name of this pathway: Galactose metabolism - Caenibius tardaugens
KEGG pathway ntd00052
Class: Metabolism > Carbohydrate metabolism
